Organism: Olea europaea
Source: MapMan bin assignment (PLAZA 5.0)

Genes assigned to this bin (14):
Oeu015993.1, Oeu023820.1, Oeu020054.1, Oeu040046.1, Oeu000098.1, Oeu020762.1, Oeu060656.1, Oeu041648.2, Oeu054333.1, Oeu030891.1, Oeu061922.1, Oeu022702.2, Oeu012432.1, Oeu020053.1

MapMan bin: Protein modification > phosphorylation > TKL protein kinase superfamily > receptor-like protein kinase (RLCK-V)
Identifier: 18.4.1.35
Parent bin: Protein modification > phosphorylation > TKL protein kinase superfamily
